Pathway: Mannose type O-glycan biosynthesis - Streptomyces yangpuensis
KEGG pathway syan00515
Organism: Streptomyces yangpuensis (Prokaryotes > Bacteria > Actinomycetota > Streptomyces)
The steps and any description are KEGG's general ones. This genome's genes are matched to them by orthology.
Class: Metabolism > Glycan biosynthesis and metabolism

[Reactions]
* Dolichyl phosphate D-mannose + [Protein]-L-serine => (Man)1 (Ser/Thr)1. Dolichyl phosphate D-mannose + [Protein]-L-serine <=> Dolichyl phosphate + G13027 (R07620, EC 2.4.1.109). Catalysed by dolichyl-phosphate-mannose-protein mannosyltransferase: NRK68_13940.
